L-kynurenine degradation in Neorhizobium galegae bv. orientalis str. HAMBI 540

Class: Amino-acid degradation. Proteins placed by automatic annotation (unreviewed entries).

Sub-pathway: L-alanine and anthranilate from L-kynurenine
Step 1 of 1: kynureninase (EC 3.7.1.3). Genes: kynU (RG540_CH39670, A0A068SUY2)
  L-kynurenine + H2O = anthranilate + L-alanine + H(+) [RHEA:16813]
  3-hydroxy-L-kynurenine + H2O = 3-hydroxyanthranilate + L-alanine + H(+) [RHEA:25143]
